Threonine and Lysine Metabolism in Parafilimonas terrae DSM 28286
Subsystem of EMBL GEMs Parafilimonas terrae DSM 28286, a genome-scale metabolic model of Parafilimonas terrae DSM 28286. It holds 12 reactions and 13 genes.
The model file names no subsystems; reactions are grouped by the subsystem or pathway that their identifiers have in BiGG, VMH, KEGG or MetaCyc, so a group may be only a fragment of its pathway.

- L-Aspartate + ATP <=> 4-Phospho-L-aspartate + ADP in the cytosol. Aspartate kinase (EC 2.7.2.4), encoded by WP_090659094.1 or WP_090662432.1.
- L-Aspartate 4-semialdehyde + NADP+ + Phosphate <=> 4-Phospho-L-aspartate + H+ + NADPH in the cytosol. Aspartate-semialdehyde dehydrogenase (EC 1.2.1.11), encoded by WP_090660118.1.
- L-Allo-threonine + NADP+ <=> L-2-Amino-3-oxobutanoate + H+ + NADPH in the cytosol. L-allo-threonine dehydrogenase (EC 1.1.1.381), encoded by WP_090653551.1.
- L-Homoserine + NADP+ <=> L-Aspartate 4-semialdehyde + H+ + NADPH in the cytosol. Homoserine dehydrogenase (NADPH) (EC 1.1.1.3), encoded by WP_090659129.1 or WP_090662432.1.
- L-Aspartate 4-semialdehyde + Pyruvate => 2,3-Dihydrodipicolinate + H+ + 2 H2O in the cytosol. Dihydrodipicolinate synthase, encoded by WP_090655904.1 or WP_090657757.1.
- ATP + L-Homoserine => ADP + H+ + O-Phospho-L-homoserine in the cytosol. Homoserine kinase (EC 2.7.1.39), encoded by WP_090662434.1.
- H2O + O-Phospho-L-homoserine => Phosphate + L-Threonine in the cytosol. Threonine synthase (EC 4.2.3.1), encoded by WP_090662435.1.
- H2O + N-Succinyl-LL-2,6-diaminoheptanedioate => LL-2,6-Diaminoheptanedioate + Succinate in the cytosol. Succinyl-diaminopimelate desuccinylase (EC 3.5.1.18), no gene assigned.
- LL-2,6-Diaminoheptanedioate <=> Meso-2,6-Diaminoheptanedioate in the cytosol. Diaminopimelate epimerase (EC 5.1.1.7), encoded by WP_090661596.1.
- Meso-2,6-Diaminoheptanedioate + H+ => CO2 + L-Lysine in the cytosol. Diaminopimelate decarboxylase (EC 4.1.1.20), encoded by WP_090658743.1.
- 2-Oxoglutarate + N-Succinyl-LL-2,6-diaminoheptanedioate <=> L-Glutamate + N-Succinyl-2-L-amino-6-oxoheptanedioate in the cytosol. Succinyldiaminopimelate transaminase (EC 2.6.1.17), encoded by WP_090662359.1.
- H2O + Succinyl-CoA + 2,3,4,5-Tetrahydrodipicolinate => CoA + N-Succinyl-2-L-amino-6-oxoheptanedioate in the cytosol. Tetrahydrodipicolinate succinylase (EC 2.3.1.117), encoded by WP_090659853.1.

Genes: WP_090660118.1, WP_090659094.1, WP_090662432.1, WP_090653551.1, WP_090658743.1, WP_090661596.1, WP_090655904.1, WP_090657757.1, WP_090659129.1, WP_090662434.1, WP_090662359.1, WP_090659853.1, WP_090662435.1